Archaeal ribosomal proteins in Solibacillus silvestris StLB046

Genome GCF_000271325.1 (Bacilli); 1 of 33 orthologous groups present.

- Rpl7Ae, Ribosomal protein L7Ae (RNA K-turn-binding protein) (COG1358): SSIL_RS01190 (WP_008406985.1, 83 aa), SSIL_RS15300 (WP_014824466.1, 102 aa)
Not found in this genome: RPP1A (COG2058), RPL13 (COG4352), RPL14A (COG2163), RPL15A (COG1632), RPL18A (COG1727), RPL19A (COG2147), RPL20A (COG2157), RPL21A (COG2139), RPL24A (COG2075), RPL30E (COG1911), RPL31A (COG2097), Rpl32e (COG1717), RPL34A (COG2174), Rpl35A (COG2451), RPL43A (COG1997), RPL37A (COG2126), RPL39 (COG2167), RPL40A (COG1552), RPL42A (COG1631), RPS3A (COG1890), RPS4A (COG1471), RPS6A (COG2125), RPS8A (COG2007), RPS17A (COG1383), RPS19A (COG2238), RPS24A (COG2004), RPS25 (COG4901), RPS26B (COG4830), RPS27ae (COG1998), RPS27A (COG2051), RPS28A (COG2053), RPS30 (COG4919)
